Organism: Frischella perrara PEB0191, genome GCF_000807275.1 (Gammaproteobacteria); 21 of 21 orthologous groups of one pathway present.

- RpsA, Ribosomal protein S1 (COG0539): FPB0191_RS03820 (WP_039104165.1, 560 aa)
- RpsB, Ribosomal protein S2 (COG0052): FPB0191_RS10480 (WP_039105955.1, 246 aa)
- RpsC, Ribosomal protein S3 (COG0092): FPB0191_RS00800 (WP_039103320.1, 233 aa)
- RpsD, Ribosomal protein S4 or related protein (COG0522): FPB0191_RS00890 (WP_039103348.1, 206 aa)
- RpsE, Ribosomal protein S5 (COG0098): FPB0191_RS00855 (WP_039103337.1, 166 aa)
- RpsF, Ribosomal protein S6 (COG0360): FPB0191_RS01785 (WP_039103568.1, 134 aa)
- RpsG, Ribosomal protein S7 (COG0049): FPB0191_RS09800 (WP_039105706.1, 156 aa)
- RpsH, Ribosomal protein S8 (COG0096): FPB0191_RS00840 (WP_039103331.1, 130 aa)
- RpsI, Ribosomal protein S9 (COG0103): FPB0191_RS08380 (WP_039105302.1, 130 aa)
- RpsJ, Ribosomal protein S10 (COG0051): FPB0191_RS00765 (WP_001181005.1, 103 aa)
- RpsK, Ribosomal protein S11 (COG0100): FPB0191_RS00885 (WP_039103346.1, 129 aa)
- RpsL, Ribosomal protein S12 (COG0048): FPB0191_RS09795 (WP_039105705.1, 124 aa)
- RpsM, Ribosomal protein S13 (COG0099): FPB0191_RS00880 (WP_039103344.1, 118 aa)
- RpsN, Ribosomal protein S14 (COG0199): FPB0191_RS00835 (WP_039103329.1, 101 aa)
- RpsO, Ribosomal protein S15P/S13E (COG0184): FPB0191_RS02430 (WP_039103748.1, 89 aa)
- RpsP, Ribosomal protein S16 (COG0228): FPB0191_RS02565 (WP_039103793.1, 82 aa)
- RpsQ, Ribosomal protein S17 (COG0186): FPB0191_RS00815 (WP_039103324.1, 84 aa)
- RpsR, Ribosomal protein S18 (COG0238): FPB0191_RS01795 (WP_039103572.1, 75 aa)
- RpsS, Ribosomal protein S19 (COG0185): FPB0191_RS00790 (WP_039103318.1, 92 aa)
- RpsT, Ribosomal protein S20 (COG0268): FPB0191_RS11170 (WP_039106194.1, 87 aa)
- RpsU, Ribosomal protein S21 (COG0828): FPB0191_RS01900 (WP_039103609.1, 71 aa)

Pathway or system: Ribosome 30S subunit.
